Organism: Pyruvatibacter mobilis CGMCC 1.15125, genome GCF_012848855.1 (Alphaproteobacteria); 33 of 33 orthologous groups of one pathway present.

- RplA, Ribosomal protein L1 (COG0081): HG718_RS05015 (WP_027844219.1, 233 aa)
- RplB, Ribosomal protein L2 (COG0090): HG718_RS05085 (WP_027837624.1, 279 aa)
- RplC, Ribosomal protein L3 (COG0087): HG718_RS05070 (WP_027837621.1, 251 aa)
- RplD, Ribosomal protein L4 (COG0088): HG718_RS05075 (WP_160587621.1, 206 aa)
- RplE, Ribosomal protein L5 (COG0094): HG718_RS05130 (WP_027837633.1, 189 aa)
- RplF, Ribosomal protein L6P/L9E (COG0097): HG718_RS05145 (WP_027837636.1, 177 aa)
- RplI, Ribosomal protein L9 (COG0359): HG718_RS08300 (WP_160587476.1, 209 aa)
- RplJ, Ribosomal protein L10 (COG0244): HG718_RS05020 (WP_027844218.1, 172 aa)
- RplK, Ribosomal protein L11 (COG0080): HG718_RS05010 (WP_027844220.1, 142 aa)
- RplL, Ribosomal protein L7/L12 (COG0222): HG718_RS05025 (WP_027844217.1, 126 aa)
- RplM, Ribosomal protein L13 (COG0102): HG718_RS06030 (WP_027837780.1, 154 aa)
- RplN, Ribosomal protein L14 (COG0093): HG718_RS05120 (WP_027837631.1, 122 aa)
- RplO, Ribosomal protein L15 (COG0200): HG718_RS05165 (WP_027837640.1, 164 aa)
- RplP, Ribosomal protein L16/L10AE (COG0197): HG718_RS05105 (WP_027837628.1, 139 aa)
- RplQ, Ribosomal protein L17 (COG0203): HG718_RS05195 (WP_160587624.1, 139 aa)
- RplR, Ribosomal protein L18 (COG0256): HG718_RS05150 (WP_027837637.1, 120 aa)
- RplS, Ribosomal protein L19 (COG0335): HG718_RS14705 (WP_027839610.1, 130 aa)
- RplT, Ribosomal protein L20 (COG0292): HG718_RS12375 (WP_027838416.1, 121 aa)
- RplU, Ribosomal protein L21 (COG0261): HG718_RS15040 (WP_027840208.1, 103 aa)
- RplV, Ribosomal protein L22 (COG0091): HG718_RS05095 (WP_027837626.1, 130 aa)
- RplW, Ribosomal protein L23 (COG0089): HG718_RS05080 (WP_027837623.1, 97 aa)
- RplX, Ribosomal protein L24 (COG0198): HG718_RS05125 (WP_160588117.1, 105 aa)
- RplY, Ribosomal protein L25 (general stress protein Ctc) (COG1825): HG718_RS02725 (WP_027844726.1, 216 aa)
- RpmA, Ribosomal protein L27 (COG0211): HG718_RS15035 (WP_160586426.1, 85 aa)
- RpmB, Ribosomal protein L28 (COG0227): HG718_RS00905 (WP_027839393.1, 96 aa)
- RpmC, Ribosomal protein L29 (COG0255): HG718_RS05110 (WP_160588115.1, 70 aa)
- RpmD, Ribosomal protein L30/L7E (COG1841): HG718_RS05160 (WP_027837639.1, 63 aa)
- RpmE, Ribosomal protein L31 (COG0254): HG718_RS01900 (WP_027840999.1, 72 aa)
- RpmF, Ribosomal protein L32 (COG0333): HG718_RS00115 (WP_027840597.1, 61 aa)
- RpmG, Ribosomal protein L33 (COG0267): HG718_RS05425 (WP_027837683.1, 55 aa)
- RpmH, Ribosomal protein L34 (COG0230): HG718_RS12665 (WP_027838367.1, 44 aa)
- RpmI, Ribosomal protein L35 (COG0291): HG718_RS12370 (WP_027838417.1, 65 aa)
- RpmJ, Ribosomal protein L36 (COG0257): HG718_RS01710 (WP_027842262.1, 41 aa)

Pathway or system: Ribosome 50S subunit.
